Protein lipoylation via exogenous pathway in Aspergillus homomorphus CBS 101889

Class: Protein modification. Proteins placed by automatic annotation (unreviewed entries).

Other members. Genes: BO97DRAFT_445398 (A0A395HNV1)
